α-amyrin biosynthesis

Organism: Malus domestica
Source: MdomesticaCyc enzyme list, placed on PMN pathways by enzyme name (computationally predicted pathway/genome database)

Identifier: PWY-5377
Pathway class: Triterpenoid Biosynthesis
Evidence in the reference record: experimental
References: PMID 11247608

Summary (from the reference record of this pathway):
Thousands of nonsteroidal triterpenes have been identified, though functions for specific compounds remain to be determined. The triterpene α-amyrin is synthesized from oxidosqualene by a multifunctional 2,3-oxidosqualene-triterpene cyclase, β-amyrin synthase. This enzyme catalyzes the cyclization, rearrangement and deprotonation of oxidosqualene to simultaneously form the triterpene compounds α-amyrin, β-amyrin, and lupeol[PMID 11247608].

Steps:
1. (3S)-2,3-epoxy-2,3-dihydrosqualene => α-amyrin (EC 5.4.99.40; RXN-8434)
   enzyme: alpha-amyrin synthase, encoded by MD09G1167700, MD09G1167900, MD17G1160500

Genes (3): MD09G1167700, MD09G1167900, MD17G1160500
